Path2Models BMID000000142240: Carotenoid biosynthesis
Organism: Ajellomyces capsulata (strain NAm1 / WU24)
1 reaction and 1 gene.
The model assigns no subsystems; reactions are grouped by the KEGG pathway of their KEGG reaction, so a group may be only a fragment of its pathway. Arrows are two-way because the pipeline did not curate directions.

- 2 Farnesyl diphosphate ⇌ diphosphate(3-) + presqualene diphosphate in the intracellular. farnesyl-diphosphate:farnesyl-diphosphate farnesyltransferase (EC 2.5.1.-, 2.5.1.103, 2.5.1.21, 2.5.1.96), encoded by HCAG_07922.